Hexose metabolism in Anopheles gambiae

Class: Carbohydrate metabolism. Proteins placed by automatic annotation (unreviewed entries).

Member: aldose 1-epimerase (EC 5.1.3.3). Genes: 1274524 (Q5TT05)
  alpha-D-glucose = beta-D-glucose [RHEA:10264]
  alpha-D-galactose = beta-D-galactose [RHEA:28675]
Member: hexokinase (EC 2.7.1.1); glucokinase (EC 2.7.1.2). Genes: AGAP029633 (A0A453Z0A0)
  D-glucose + ATP = D-glucose 6-phosphate + ADP + H(+) [RHEA:17825]
  a D-hexose + ATP = a D-hexose 6-phosphate + ADP + H(+) [RHEA:22740]
  D-fructose + ATP = D-fructose 6-phosphate + ADP + H(+) [RHEA:16125]
  D-mannose + ATP = D-mannose 6-phosphate + ADP + H(+) [RHEA:11028]
